Organism: Aquiluna borgnonia. Proteins placed by automatic annotation (unreviewed entries).

Sub-pathway: D-glyceraldehyde 3-phosphate and glycerone phosphate from D-glucose
Step 4 of 4: fructose-bisphosphate aldolase (EC 4.1.2.13). Genes: fbaA (HRU87_01995, A0A7D4U7E0)
  beta-D-fructose 1,6-bisphosphate = D-glyceraldehyde 3-phosphate + dihydroxyacetone phosphate [RHEA:14729]

Sub-pathway: D-glyceraldehyde 3-phosphate from glycerone phosphate
Step 1 of 1: triose-phosphate isomerase (EC 5.3.1.1). Genes: tpiA (HRU87_03790, A0A7D4TJ28)
  D-glyceraldehyde 3-phosphate = dihydroxyacetone phosphate [RHEA:18585]

Sub-pathway: pyruvate from D-glyceraldehyde 3-phosphate
Step 2 of 5: phosphoglycerate kinase (EC 2.7.2.3). Genes: pgk (HRU87_03785, A0A7D4QBK2)
  (2R)-3-phosphoglycerate + ATP = (2R)-3-phospho-glyceroyl phosphate + ADP [RHEA:14801]
Step 3 of 5: phosphoglycerate mutase (2,3-diphosphoglycerate-dependent) (EC 5.4.2.11); phosphoglycerate mutase (2,3-diphosphoglycerate-independent) (EC 5.4.2.12). Genes: gpmA (HRU87_01560, A0A7D4UJR9)
  (2R)-2-phosphoglycerate = (2R)-3-phosphoglycerate [RHEA:15901]
Step 4 of 5: phosphopyruvate hydratase (EC 4.2.1.11). Genes: eno (HRU87_01880, A0A7D4TTU9)
  (2R)-2-phosphoglycerate = phosphoenolpyruvate + H2O [RHEA:10164]
Step 5 of 5: pyruvate kinase (EC 2.7.1.40). Genes: pyk (HRU87_03715, A0A7D4UIB6)
  pyruvate + ATP = phosphoenolpyruvate + ADP + H(+) [RHEA:18157]

Not placed at a step:
Other members. Genes: pgi (HRU87_03820, A0A7D4U7S1)

Pathway: glycolysis (carbohydrate degradation) in Aquiluna borgnonia.
